A KEGG organism pathway
Organism: Plasmodium gaboni (Eukaryotes > Protists > Alveolates > Apicomplexans)
Genes are placed on KEGG's reference pathway by orthology. The organism may not use every step.
Only part of this genome's gene assignments is listed here.

## Reaction sequence 1
1) Pyruvate + Thiamin diphosphate => 2-(alpha-Hydroxyethyl)thiamine diphosphate. Pyruvate + Thiamin diphosphate <=> 2-(alpha-Hydroxyethyl)thiamine diphosphate + CO2 (R00014, EC 1.2.4.1). Catalysed by pyruvate dehydrogenase E1 component subunit alpha: PGSY75_1124500; pyruvate dehydrogenase E1 component subunit beta: PGSY75_1446400.
2) 2-(alpha-Hydroxyethyl)thiamine diphosphate + Enzyme N6-(lipoyl)lysine <=> [Dihydrolipoyllysine-residue acetyltransferase] S-acetyldihydrolipoyllysine + Thiamin diphosphate (R03270, EC 1.2.4.1). Catalysed by pyruvate dehydrogenase E1 component subunit alpha: PGSY75_1124500; pyruvate dehydrogenase E1 component subunit beta: PGSY75_1446400.
3) [Dihydrolipoyllysine-residue acetyltransferase] S-acetyldihydrolipoyllysine <=> Acetyl-CoA + Enzyme N6-(dihydrolipoyl)lysine. Acetyl-CoA + Enzyme N6-(dihydrolipoyl)lysine <=> CoA + [Dihydrolipoyllysine-residue acetyltransferase] S-acetyldihydrolipoyllysine (R02569, EC 2.3.1.12). Catalysed by pyruvate dehydrogenase E2 component (dihydrolipoyllysine-residue acetyltransferase): PGSY75_1020800.
* Alternative to steps 1-3: Pyruvate => Acetyl-CoA. Pyruvate + CoA + NAD+ <=> Acetyl-CoA + CO2 + NADH + H+ (R00209, EC 1.2.1.104). Catalysed by pyruvate dehydrogenase E1 component subunit alpha: PGSY75_1124500; pyruvate dehydrogenase E1 component subunit beta: PGSY75_1446400; dihydrolipoyl dehydrogenase: PGSY75_0815900, PGSY75_1232200; pyruvate dehydrogenase E2 component (dihydrolipoyllysine-residue acetyltransferase): PGSY75_1020800.
4) Enzyme N6-(dihydrolipoyl)lysine <=> Enzyme N6-(lipoyl)lysine. Enzyme N6-(dihydrolipoyl)lysine + NAD+ <=> Enzyme N6-(lipoyl)lysine + NADH + H+ (R07618, EC 1.8.1.4). Catalysed by dihydrolipoyl dehydrogenase: PGSY75_0815900, PGSY75_1232200.

## Further reactions
* Phosphoenolpyruvate => Oxaloacetate. Orthophosphate + Oxaloacetate <=> H2O + Phosphoenolpyruvate + CO2 (R00345, EC 4.1.1.31). Catalysed by phosphoenolpyruvate carboxylase: PGSY75_1426700.
* Phosphoenolpyruvate => Pyruvate. ATP + Pyruvate <=> ADP + Phosphoenolpyruvate (R00200, EC 2.7.1.40). Catalysed by pyruvate kinase: PGSY75_0626800, PGSY75_1037100.
* Acetyl phosphate => Acetate. Acetyl phosphate + H2O <=> Acetate + Orthophosphate (R00317, EC 3.6.1.7). Catalysed by acylphosphatase: PGSY75_1111500.
* Acetate <=> Acetyl adenylate. ATP + Acetate <=> Diphosphate + Acetyl adenylate (R00316, EC 6.2.1.1). Catalysed by acetyl-CoA synthetase: PGSY75_0627800.
* Acetyl adenylate <=> Acetyl-CoA. Acetyl adenylate + CoA <=> AMP + Acetyl-CoA (R00236, EC 6.2.1.1). Catalysed by acetyl-CoA synthetase: PGSY75_0627800.
* Acetyl-CoA => Acetoacetyl-CoA. 2 Acetyl-CoA <=> CoA + Acetoacetyl-CoA (R00238, EC 2.3.1.9). Catalysed by acetyl-CoA C-acetyltransferase: PGSY75_1450900.
* Acetyl-CoA => Malonyl-CoA. ATP + Acetyl-CoA + HCO3- <=> ADP + Orthophosphate + Malonyl-CoA (R00742, EC 6.4.1.2). Catalysed by acetyl-CoA carboxylase / biotin carboxylase 1: PGSY75_1469600.
* Oxaloacetate <=> Phosphoenolpyruvate. ATP + Oxaloacetate <=> ADP + Phosphoenolpyruvate + CO2 (R00341, EC 4.1.1.49). Catalysed by phosphoenolpyruvate carboxykinase (ATP): PGSY75_1342800.
* Phosphoenolpyruvate => Pyruvate. Nucleoside triphosphate + Pyruvate <=> NDP + Phosphoenolpyruvate (R02320, EC 2.7.1.40). Catalysed by pyruvate kinase: PGSY75_0626800, PGSY75_1037100.
* (S)-Malate <=> Fumarate. (S)-Malate <=> Fumarate + H2O (R01082, EC 4.2.1.2). Catalysed by fumarate hydratase, class I: PGSY75_0927300.
* (S)-Malate <=> Oxaloacetate. (S)-Malate + FAD <=> Oxaloacetate + FADH2 (R01257, EC 1.1.5.4). Catalysed by malate dehydrogenase (quinone): PGSY75_0616800.
* (R)-S-Lactoylglutathione => (R)-Lactate. (R)-S-Lactoylglutathione + H2O <=> Glutathione + (R)-Lactate (R01736, EC 3.1.2.6). Catalysed by hydroxyacylglutathione hydrolase: PGSY75_0406400, PGSY75_1205700.
* (R)-S-Lactoylglutathione <=> Methylglyoxal. (R)-S-Lactoylglutathione <=> Glutathione + Methylglyoxal (R02530, EC 4.4.1.5). Catalysed by lactoylglutathione lyase: PGSY75_0604700, PGSY75_1113700.

The pathway described above: Pyruvate metabolism - Plasmodium gaboni
KEGG pathway pgab00620
Class: Metabolism > Carbohydrate metabolism

## Modules complete in this genome
* Pyruvate oxidation, pyruvate => acetyl-CoA (M00307)
